Acarbose and validamycin biosynthesis - Porphyromonas asaccharolytica
KEGG pathway pah00525
Organism: Porphyromonas asaccharolytica (Prokaryotes > Bacteria > Bacteroidota > Porphyromonas)
Derived from the reference map by orthology, which does not show that the pathway is active here.
Class: Metabolism > Biosynthesis of other secondary metabolites

Reactions:
* D-Glucose 1-phosphate => dTDP-glucose. dTTP + D-Glucose 1-phosphate <=> Diphosphate + dTDP-glucose (R02328, EC 2.7.7.24). Catalysed by glucose-1-phosphate thymidylyltransferase: Poras_0060.
* dTDP-glucose => dTDP-4-oxo-6-deoxy-D-glucose. dTDP-glucose <=> dTDP-4-oxo-6-deoxy-D-glucose + H2O (R06513, EC 4.2.1.46). Catalysed by dTDP-glucose 4,6-dehydratase: Poras_1681.
